Organism: Carpinus fangiana
Source: MapMan bin assignment (PLAZA 5.0)

Genes assigned to this bin (5):
Cfa002933, Cfa003465, Cfa008601, Cfa018223, Cfa026734

MapMan bin: Multi-process regulation > phosphatidylinositol and inositol phosphate system > biosynthesis > phosphatidylinositol kinase activities > phosphatidylinositol 3-phosphate 5-kinase (FAB1)
Identifier: 27.5.1.4.4
Parent bin: Multi-process regulation > phosphatidylinositol and inositol phosphate system > biosynthesis > phosphatidylinositol kinase activities
